Organism: Sorghum bicolor
Source: MapMan bin assignment (PLAZA 5.0)

Genes assigned to this bin (3):
- LOC110435232 (uncharacterized LOC110435232)
- LOC8081658 (atherin)
- Sobic.005G003001

MapMan bin: Chromatin organisation > post-translational histone modification > histone lysine methylation > class-I histone methyltransferase activities > PRC2 histone methylation complex > associated protein factors > chromatin-silencing modulator (ALP2)
Identifier: 12.3.3.2.1.2.5
Parent bin: Chromatin organisation > post-translational histone modification > histone lysine methylation > class-I histone methyltransferase activities > PRC2 histone methylation complex > associated protein factors
